nucleotide metabolism > synthesis > purine > GAR transformylase
Chlamydomonas reinhardtii, MapMan bin assignment (MapMan 3, JGI v5.5)

Identifier: 23.1.2.3
Parent bin: nucleotide metabolism > synthesis > purine

Genes assigned to this bin (1):
- CHLRE_12g550700v5 (uncharacterized protein)
